# Protein homeostasis > proteolysis

Organism: Aegilops tauschii
Source: MapMan bin assignment (PLAZA 5.0)

Protein homeostasis > proteolysis > cysteine-type peptidase activities (58):
AET1Gv20056700, AET1Gv20383900, AET1Gv20489600, AET1Gv20556500, AET2Gv20100800, AET2Gv20128400, AET2Gv20303400, AET2Gv20615900, AET2Gv20859600, AET2Gv20860800, AET2Gv20860900, AET2Gv20861200, AET2Gv20921000, AET2Gv21126300, AET2Gv21193000, AET2Gv21195400, AET2Gv21196300, AET2Gv21263100, AET3Gv20503200, AET3Gv20783700, AET3Gv20785800, AET3Gv21237400, AET4Gv20049000, AET4Gv20073900, AET4Gv20074000,
AET4Gv20129100, AET4Gv20157000, AET4Gv20646700, AET4Gv20853800, AET5Gv20185200, AET5Gv20367100, AET5Gv20370900, AET5Gv20513600, AET5Gv20534600, AET5Gv20534700, AET5Gv20557200, AET5Gv20642500, AET5Gv20750100, AET5Gv20910300, AET6Gv20383000, AET6Gv20394700, AET6Gv20634900, AET6Gv20696900, AET6Gv20803800, AET6Gv20858500, AET6Gv20858800, AET6Gv20859800, AET6Gv20859900, AET6Gv20860200, AET6Gv20891300,
AET6Gv20940300, AET7Gv20034400, AET7Gv20371000, AET7Gv20546600, AET7Gv20647700, AET7Gv20864200, AET7Gv20905400, AET7Gv21184300

Protein homeostasis > proteolysis > serine-type peptidase activities (151):
AET3Gv20936400 AET2Gv20041500 AET5Gv20516200 AET5Gv20619700 AET3Gv20424000 AET2Gv20177200 AET3Gv20680700 AET7Gv20934100 AET2Gv20841400 AET1Gv20819300 AET3Gv20712500 AET1Gv20630900 AET3Gv20715400 AET2Gv20049500 AET6Gv20909800 AET5Gv20576700 AET1Gv20604600 AET2Gv20661300 AET5Gv20564800 AET1Gv20999000 AET4Gv20658000 AET2Gv20265900 AET6Gv20498500 AET1Gv20461500 AET4Gv20567100
AET2Gv20734700 AET6Gv20612000 AET5Gv20576600 AET6Gv20727100 AET4Gv20126600 AET4Gv20737200 AET5Gv20867900 AET1Gv20519100 AET4Gv20482600 AET6Gv20180100 AET4Gv20652700 AET3Gv20419100 AET2Gv20888000 AET1Gv21002700 AET3Gv20157300 AET7Gv21180200 AET5Gv20576500 AET7Gv21241200 AET6Gv20187100 AET4Gv20246000 AET4Gv20575200 AET3Gv20755800 AET1Gv20751400 AET5Gv20308200 AET6Gv20445200
AET4Gv20799100 AET2Gv20064200 AET4Gv20321100 AET1Gv20511900 AET6Gv20068300 AET1Gv20973300 AET3Gv20791400 AET3Gv20889900 AET7Gv20487500 AET6Gv20088400 AET7Gv20660700 AET1Gv21027700 AET6Gv20700500 AET2Gv20074500 AET1Gv20314900 AET3Gv20267000 AET7Gv20361700 AET6Gv20908200 AET5Gv20087800 AET1Gv20453000 AET2Gv20652000 AET5Gv20713400 AET4Gv20223700 AET7Gv20680300 AET4Gv20161400
AET3Gv20988100 AET2Gv21288200 AET2Gv20130900 AET4Gv20126900 AET3Gv20705300 AET1Gv20213600 AET7Gv20081900 AET5Gv20576800 AET2Gv20617100 AET2Gv20716100 AET7Gv21189900 AET4Gv20019800 AET6Gv20879300 AET5Gv20015600 AET4Gv20710800 AET2Gv20652200 AET3Gv20660100 AET6Gv20538000 AET7Gv21019400 AET7Gv20316900 AET4Gv20385800 AET6Gv20835700 AET2Gv20187200 AET3Gv20216000 AET4Gv20179500
AET5Gv20712900 AET6Gv20410800 AET3Gv20674400 AET4Gv20440600 AET4Gv20227400 AET1Gv20461700 AET5Gv20577400 AET6Gv20764900 AET3Gv20902700 AET2Gv20872800 AET7Gv20206200 AET5Gv20923900 AET4Gv20483400 AET4Gv20282000 AET5Gv20101600 AET3Gv20388200 AET4Gv20824400 AET5Gv20723900 AET1Gv20655900 AET5Gv20741000 AET7Gv20529600 AET5Gv20576100 AET4Gv20289500 AET5Gv20741300 AET7Gv20314400
AET4Gv20186400 AET1Gv20999500 AET3Gv20414400 AET2Gv20271500 AET7Gv20976900 AET1Gv20855700 AET2Gv20913100 AET1Gv20799900 AET2Gv21079500 AET3Gv20294000 AET4Gv20670900 AET7Gv20381600 AET3Gv20385500 AET2Gv20482100 AET3Gv20384900 AET3Gv20749100 AET6Gv20640900 AET7Gv21250600 AET1Gv20518600 AET4Gv20355500 AET1Gv20479200 AET3Gv20848100 AET3Gv20472300 AET1Gv20227500 AET2Gv20892000
AET4Gv20170800

Protein homeostasis > proteolysis > aspartic-type peptidase activities (131):
AET2Gv21302500 AET2Gv20618100 AET3Gv21057800 AET5Gv20702700 AET6Gv20716200 AET3Gv20267100 AET4Gv20534500 AET7Gv21283500 AET3Gv21058600 AET7Gv20965200 AET3Gv21058300 AET7Gv20556800 AET2Gv20017800 AET1Gv21047800 AET2Gv20464200 AET3Gv20643800 AET6Gv20917200 AET2Gv21228300 AET7Gv20555800 AET4Gv20783800 AET3Gv20919100 AET3Gv20266800 AET5Gv21209800 AET7Gv21176800 AET2Gv20220000
AET2Gv20336800 AET7Gv20453200 AET7Gv20688800 AET5Gv21161500 AET6Gv20244700 AET7Gv21191300 AET3Gv20529500 AET3Gv20993400 AET7Gv20441100 AET7Gv20036800 AET7Gv21192100 AET5Gv20722300 AET5Gv20172300 AET6Gv20751400 AET7Gv21283800 AET4Gv20173400 AET7Gv20111700 AET5Gv21209700 AET2Gv20124900 AET7Gv20036600 AET1Gv20613100 AET4Gv20212300 AET2Gv20219500 AET5Gv21047800 AET6Gv20731900
AET2Gv20465000 AET3Gv21146100 AET7Gv21328300 AET2Gv20717800 AET7Gv20114100 AET2Gv20382200 AET3Gv20729000 AET7Gv21230000 AET7Gv20924600 AET5Gv20769100 AET3Gv20813400 AET3Gv20587200 AET3Gv21147500 AET4Gv20150500 AET5Gv20201000 AET7Gv21192300 AET6Gv20715800 AET7Gv21184100 AET6Gv20372800 AET3Gv21058500 AET7Gv20986100 AET5Gv20562500 AET5Gv20325900 AET3Gv20018000 AET4Gv20783900
AET1Gv20929200 AET5Gv20535900 AET5Gv20341800 AET3Gv20192800 AET4Gv20215400 AET6Gv20715700 AET3Gv20932900 AET1Gv20110400 AET2Gv20717700 AET4Gv20802000 AET4Gv20850500 AET6Gv20394100 AET4Gv20728400 AET2Gv20223200 AET5Gv20880300 AET4Gv20202400 AET3Gv21040500 AET3Gv20077400 AET6Gv20715100 AET1Gv20202400 AET7Gv21166500 AET7Gv21166900 AET3Gv20265100 AET3Gv21040400 AET3Gv20265900
AET5Gv21174600 AET7Gv20230800 AET3Gv20899600 AET7Gv21339800 AET3Gv21057700 AET7Gv20524400 AET7Gv20971700 AET3Gv20077200 AET2Gv20260000 AET7Gv20559700 AET7Gv20111200 AET7Gv20113600 AET3Gv20559800 AET4Gv20802200 AET1Gv20966500 AET3Gv20267200 AET3Gv20680300 AET4Gv20202200 AET2Gv20219900 AET7Gv20554200 AET2Gv20464500 AET2Gv20230100 AET5Gv20609700 AET7Gv21298400 AET7Gv20556100
AET2Gv21228700 AET7Gv21230200 AET7Gv21192000 AET2Gv21249900 AET3Gv20116900 AET5Gv20563000

Protein homeostasis > proteolysis > threonine-type peptidase activities (4):
AET2Gv20730500, AET3Gv20168000, AET3Gv20168600, AET5Gv20694600

Protein homeostasis > proteolysis > metallopeptidase activities (82):
- AET1Gv20000100
- AET1Gv20251300
- AET1Gv20465500
- AET1Gv20553200
- AET1Gv20680100
- AET1Gv21042400
- AET2Gv20009800
- AET2Gv20142300
- AET2Gv20417200
- AET2Gv20446900
- AET2Gv20481200
- AET2Gv20518100
- AET2Gv20739200
- AET2Gv20847200
- AET2Gv20848700
- AET2Gv20945100
- AET2Gv21052800
- AET2Gv21053000
- AET2Gv21173500
- AET3Gv20311200
- AET3Gv20501800
- AET3Gv20503700
- AET3Gv20511200
- AET3Gv20548300
- AET3Gv20615400
- AET3Gv20660400
- AET3Gv20660700
- AET3Gv20663900
- AET3Gv20664100
- AET3Gv20732600
- AET3Gv20810800
- AET3Gv20875100
- AET3Gv21216900
- AET4Gv20029900
- AET4Gv20129000
- AET5Gv20075700
- AET5Gv20075900
- AET5Gv20201800
- AET5Gv20252200
- AET5Gv20423000
- AET5Gv20449500
- AET5Gv20471200
- AET5Gv20510800
- AET5Gv20815300
- AET5Gv20994600
- AET5Gv21098800
- AET5Gv21151000
- AET5Gv21151100
- AET5Gv21157700
- AET5Gv21159500
- AET5Gv21163600
- AET5Gv21163900
- AET5Gv21164100
- AET5Gv21164500
- AET6Gv20054900
- AET6Gv20055000
- AET6Gv20055200
- AET6Gv20055300
- AET6Gv20152900
- AET6Gv20460900
- AET6Gv20525200
- AET6Gv20563600
- AET6Gv20627000
- AET6Gv20632700
- AET6Gv20666300
- AET6Gv20743000
- AET6Gv20743600
- AET6Gv20768600
- AET6Gv20792300
- AET6Gv20880000
- AET6Gv20923000
- AET6Gv20972900
- AET6Gv20973100
- AET7Gv20206900
- AET7Gv20228800
- AET7Gv20482000
- AET7Gv20497600
- AET7Gv20655900
- AET7Gv21052200
- AET7Gv21076400
- AET7Gv21158700
- AET7Gv21318900

Protein homeostasis > proteolysis > protease inhibitor activities (107):
- AET1Gv20053900
- AET3Gv21177400
- AET2Gv20175500
- AET3Gv20709500
- AET5Gv21122900
- AET7Gv20274900
- AET1Gv20057900
- AET0Gv20066800
- AET1Gv20058300
- AET3Gv20420400
- AET1Gv20058200
- AET3Gv20065500
- AET3Gv20937400
- AET5Gv21099700
- AET2Gv20699100
- AET0Gv20104700
- AET6Gv20107400
- AET1Gv20058500
- AET4Gv20742200
- AET3Gv20044100
- AET3Gv20068700
- AET7Gv20434600
- AET2Gv21054700
- AET5Gv20836600
- AET4Gv20192500
- AET3Gv20191000
- AET1Gv20935300
- AET7Gv20434400
- AET2Gv20253300
- AET3Gv20190900
- AET3Gv20190600
- AET2Gv21271000
- AET7Gv20445500
- AET4Gv20629100
- AET4Gv20581200
- AET6Gv20177800
- AET0Gv20032100
- AET0Gv20111600
- AET7Gv20266300
- AET6Gv20328500
- AET0Gv20050300
- AET0Gv20044100
- AET2Gv21277000
- AET3Gv20066500
- AET0Gv20029400
- AET1Gv20049800
- AET2Gv20053500
- AET6Gv20108000
- AET3Gv20066100
- AET3Gv21176300
- AET5Gv20656900
- AET3Gv20066700
- AET7Gv20030100
- AET1Gv20163400
- AET5Gv20970000
- AET1Gv20047000
- AET2Gv21103300
- AET3Gv20052000
- AET3Gv20753100
- AET4Gv20761900
- AET1Gv20058100
- AET3Gv20937600
- AET2Gv20839700
- AET1Gv20734900
- AET6Gv20107700
- AET4Gv20722400
- AET1Gv20045700
- AET6Gv20106600
- AET2Gv21264000
- AET2Gv20329200
- AET4Gv20629500
- AET1Gv20049900
- AET3Gv20937100
- AET3Gv20203200
- AET3Gv20242800
- AET6Gv20104900
- AET7Gv20277800
- AET0Gv20032000
- AET1Gv20060000
- AET7Gv20277600
- AET1Gv20247100
- AET5Gv21117800
- AET5Gv20711000
- AET1Gv20059900
- AET4Gv20165200
- AET1Gv20621200
- AET1Gv20059800
- AET5Gv21092200
- AET2Gv20208200
- AET4Gv20164900
- AET4Gv20137700
- AET5Gv21049300
- AET0Gv20088600
- AET5Gv21122700
- AET0Gv20055100
- AET7Gv20434700
- AET2Gv20828500
- AET0Gv20102300
- AET5Gv21049400
- AET3Gv20190800
- AET3Gv20068800
- AET5Gv20656700
- AET2Gv20058800
- AET3Gv20066400
- AET4Gv20048200
- AET1Gv20048100
- AET4Gv20228300

Identifier: 19.4
Parent bin: Protein homeostasis
Child terms with annotated genes: Protein homeostasis > proteolysis > cysteine-type peptidase activities (58); Protein homeostasis > proteolysis > serine-type peptidase activities (151); Protein homeostasis > proteolysis > aspartic-type peptidase activities (131); Protein homeostasis > proteolysis > threonine-type peptidase activities (4); Protein homeostasis > proteolysis > metallopeptidase activities (82); Protein homeostasis > proteolysis > protease inhibitor activities (107)
